MapMan bin: Cellular respiration > oxidative phosphorylation > cytochrome c oxidase complex > accessory assembly components > component COX15
Species: Panicum hallii
Database: MapMan bin assignment (PLAZA 5.0)
Identifier: 2.4.5.2.3
Parent bin: Cellular respiration > oxidative phosphorylation > cytochrome c oxidase complex > accessory assembly components

Genes assigned to this bin (1):
- Pahal.6G249200
